Aromatic amino acid biosynthesis in Diaphorobacter nitroreducens SL-205

Genome GCF_002214645.1 (Betaproteobacteria); 17 of 23 orthologous groups present.

- AroG1, 3-deoxy-D-arabino-heptulosonate 7-phosphate (DAHP) synthase (COG0722; EC 2.5.1.54): BA022_RS15130 (WP_088887999.1, 366 aa), BA022_RS18010 (WP_047350663.1, 372 aa)
- AroB, 3-dehydroquinate synthetase (COG0337; EC 4.2.3.4): BA022_RS11470 (WP_088887564.1, 367 aa)
- AroQ, 3-dehydroquinate dehydratase (COG0757; EC 4.2.1.10): BA022_RS02760 (WP_011804883.1, 148 aa)
- AroE, Shikimate 5-dehydrogenase (COG0169; EC 1.1.1.25): BA022_RS17950 (WP_088888349.1, 282 aa)
- AroK, Shikimate kinase (COG0703; EC 2.7.1.71): BA022_RS14425 (WP_012655272.1, 178 aa)
- AroA, 5-enolpyruvylshikimate-3-phosphate synthase (COG0128; EC 2.5.1.19): BA022_RS07210 (WP_088887025.1, 673 aa)
- AroC, Chorismate synthase (COG0082; EC 4.2.3.5): BA022_RS03055 (WP_088886522.1, 366 aa)
- PheA, Chorismate mutase (COG1605; EC 5.4.99.5): BA022_RS07200 (WP_088887024.1, 371 aa), BA022_RS13445 (WP_088887796.1, 114 aa)
- PheA2, Prephenate dehydratase (COG0077; EC 4.2.1.51): BA022_RS07200 (WP_088887024.1, 371 aa)
- TyrA, Prephenate dehydrogenase (COG0287; EC 1.3.1.12): BA022_RS07205 (WP_015913006.1, 294 aa)
- TrpE, Anthranilate/para-aminobenzoate synthases component I (COG0147): BA022_RS13450 (WP_012655421.1, 499 aa), BA022_RS18625 (WP_088888430.1, 599 aa)
- PabA, Anthranilate/para-aminobenzoate synthase component II (glutamine amidotransferase) (COG0512): BA022_RS13440 (WP_088887795.1, 190 aa)
- TrpD, Anthranilate phosphoribosyltransferase glycosyltransferase domain (COG0547; EC 2.4.2.18): BA022_RS02085 (WP_088886404.1, 309 aa), BA022_RS13435 (WP_088887794.1, 344 aa)
- TrpF, Phosphoribosylanthranilate isomerase (COG0135; EC 5.3.1.24): BA022_RS00830 (WP_088886266.1, 247 aa)
- TrpC, Indole-3-glycerol phosphate synthase (COG0134; EC 4.1.1.48): BA022_RS13430 (WP_088887793.1, 266 aa)
- TrpA, Tryptophan synthase alpha chain (COG0159; EC 4.2.1.20): BA022_RS00820 (WP_088886264.1, 269 aa)
- TrpB, Tryptophan synthase beta chain (COG0133; EC 4.2.1.20): BA022_RS00825 (WP_088886265.1, 422 aa), BA022_RS05250 (WP_015913327.1, 402 aa)
Not found in this genome: AroGA (COG2876), AroG2 (COG3200), AroD (COG0710), AroK2 (COG1685), AroH (COG4401), TrpB2 (COG1350)
